Glycerophospholipid metabolism in Dehalogenimonas lykanthroporepellens BL DC 9
Subsystem of EMBL GEMs Dehalogenimonas lykanthroporepellens BL DC 9, a genome-scale metabolic model of Dehalogenimonas lykanthroporepellens BL DC 9. It holds 75 reactions and 11 genes.
The model file names no subsystems; reactions are grouped by the subsystem or pathway that their identifiers have in BiGG, VMH, KEGG or MetaCyc, so a group may be only a fragment of its pathway.

- 2-Acyl-sn-glycero-3-phosphoethanolamine (n-C12:0) + ATP + Dodecanoate (n-C12:0) => AMP + Phosphatidylethanolamine (didodecanoyl, n-C12:0) + Diphosphate in the cytosol. 2-acyl-glycerophospho-ethanolamine acyltransferase (n-C12:0), no gene assigned.
- 2-Acyl-sn-glycero-3-phosphoethanolamine (n-C14:1) + ATP + Tetradecenoate (n-C14:1) => AMP + Phosphatidylethanolamine (ditetradec-7-enoyl, n-C14:1) + Diphosphate in the cytosol. 2-acyl-glycerophospho-ethanolamine acyltransferase (n-C14:1), no gene assigned.
- Dodecanoyl-ACP (n-C12:0ACP) + H+ + Phosphate => Acyl carrier protein + Dodecanoly-phosphate (n-C12:0) in the cytosol. Acyl-(acyl carrier protein):phosphate acyltransferase (C12:0), encoded by WP_013218093.1.
- Dodecanoly-phosphate (n-C12:0) + Glycerol 3-phosphate => 1-dodecanoyl-sn-glycerol 3-phosphate + H+ + Phosphate in the cytosol. Acyl-phosphate:glycerol-3-phosphate acyltransferase (C12:0), encoded by WP_013217600.1 or WP_013218806.1.
- 1-dodecanoyl-sn-glycerol 3-phosphate + Dodecanoyl-ACP (n-C12:0ACP) => Acyl carrier protein + 1,2-didodecanoyl-sn-glycerol 3-phosphate in the cytosol. 1-tetradecanoyl-sn-glycerol 3-phosphate O-acyltransferase (n-C12:0) (EC 2.3.1.51), encoded by WP_013217723.1.
- H+ + Myristoyl-ACP (n-C14:0ACP) + Phosphate => Acyl carrier protein + Tetradecanoyl-phosphate (n-C14:0) in the cytosol. Acyl-(acyl carrier protein):phosphate acyltransferase (C14:0), encoded by WP_013218093.1.
- Glycerol 3-phosphate + Tetradecanoyl-phosphate (n-C14:0) => 1-tetradecanoyl-sn-glycerol 3-phosphate + H+ + Phosphate in the cytosol. Acyl-phosphate:glycerol-3-phosphate acyltransferase (C14:0), encoded by WP_013217600.1 or WP_013218806.1.
- 1-tetradecanoyl-sn-glycerol 3-phosphate + Myristoyl-ACP (n-C14:0ACP) => Acyl carrier protein + 1,2-ditetradecanoyl-sn-glycerol 3-phosphate in the cytosol. 1-tetradecanoyl-sn-glycerol 3-phosphate O-acyltransferase (n-C14:0) (EC 2.3.1.51), encoded by WP_013217723.1.
- CTP + H+ + 1,2-ditetradecanoyl-sn-glycerol 3-phosphate => CDP-1,2-ditetradecanoylglycerol + Diphosphate in the cytosol. CDP-diacylglycerol synthetase (n-C14:0) (EC 2.7.7.41), encoded by WP_013217684.1.
- CDP-1,2-ditetradecanoylglycerol + L-Serine => CMP + H+ + Phosphatidylserine (ditetradecanoyl, n-C14:0) in the cytosol. Phosphatidylserine syntase (n-C14:0), no gene assigned.
- H+ + Phosphatidylserine (ditetradecanoyl, n-C14:0) => CO2 + Phosphatidylethanolamine (ditetradecanoyl, n-C14:0) in the cytosol. Phosphatidylserine decarboxylase (n-C14:0), no gene assigned.
- H2O + Tetradecanoyl-phosphate (n-C14:0) => 2 H+ + Phosphate + Tetradecanoate (n-C14:0) in the cytosol. Acylphosphatase (C14:0), encoded by WP_013217887.1.
- H+ + Phosphate + Cis-tetradec-7-enoyl-[acyl-carrier protein] (n-C14:1) => Acyl carrier protein + Tetradecanoyl-phosphate (n-C14:1) in the cytosol. Acyl-(acyl carrier protein):phosphate acyltransferase (C14:1), encoded by WP_013218093.1.
- Glycerol 3-phosphate + Tetradecanoyl-phosphate (n-C14:1) => 1-tetradec-7-enoyl-sn-glycerol 3-phosphate + H+ + Phosphate in the cytosol. Acyl-phosphate:glycerol-3-phosphate acyltransferase (C14:1), encoded by WP_013217600.1 or WP_013218806.1.
- 1-tetradec-7-enoyl-sn-glycerol 3-phosphate + Cis-tetradec-7-enoyl-[acyl-carrier protein] (n-C14:1) => Acyl carrier protein + 1,2-ditetradec-7-enoyl-sn-glycerol 3-phosphate in the cytosol. 1-tetradec-7-enoyl-sn-glycerol 3-phosphate O-acyltransferase (n-C14:1) (EC 2.3.1.51), encoded by WP_013217723.1.
- H+ + Palmitoyl-ACP (n-C16:0ACP) + Phosphate => Acyl carrier protein + Hexadecanoyl-phosphate (n-C16:0) in the cytosol. Acyl-(acyl carrier protein):phosphate acyltransferase (C16:0), encoded by WP_013218093.1.
- Glycerol 3-phosphate + Hexadecanoyl-phosphate (n-C16:0) => 1-hexadecanoyl-sn-glycerol 3-phosphate + H+ + Phosphate in the cytosol. Acyl-phosphate:glycerol-3-phosphate acyltransferase (C16:0), encoded by WP_013217600.1 or WP_013218806.1.
- 1-hexadecanoyl-sn-glycerol 3-phosphate + Palmitoyl-ACP (n-C16:0ACP) => Acyl carrier protein + 1,2-dihexadecanoyl-sn-glycerol 3-phosphate in the cytosol. 1-hexadecanoyl-sn-glycerol 3-phosphate O-acyltransferase (n-C16:0) (EC 2.3.1.51), encoded by WP_013217723.1.
- CTP + H+ + 1,2-dihexadecanoyl-sn-glycerol 3-phosphate => CDP-1,2-dihexadecanoylglycerol + Diphosphate in the cytosol. CDP-diacylglycerol synthetase (n-C16:0) (EC 2.7.7.41), encoded by WP_013217684.1.
- CDP-1,2-dihexadecanoylglycerol + Myo-Inositol => CMP + H+ + Phosphatidyl 1D myo inositol in the cytosol. CDPPT160, encoded by WP_049760400.1.
- CDP-1,2-dihexadecanoylglycerol + L-Serine => CMP + H+ + Phosphatidylserine (dihexadecanoyl, n-C16:0) in the cytosol. Phosphatidylserine syntase (n-C16:0) (EC 2.7.8.8), no gene assigned.
- H+ + Phosphatidylserine (dihexadecanoyl, n-C16:0) => CO2 + Phosphatidylethanolamine (dihexadecanoyl, n-C16:0) in the cytosol. Phosphatidylserine decarboxylase (n-C16:0) (EC 4.1.1.65), no gene assigned.
- H2O + Hexadecanoyl-phosphate (n-C16:0) => 2 H+ + Hexadecanoate (n-C16:0) + Phosphate in the cytosol. Acylphosphatase (C16:0), encoded by WP_013217887.1.
- H+ + Cis-hexadec-9-enoyl-[acyl-carrier protein] (n-C16:1) + Phosphate => Acyl carrier protein + Hexadecanoyl-phosphate (n-C16:1) in the cytosol. Acyl-(acyl carrier protein):phosphate acyltransferase (C16:1), encoded by WP_013218093.1.
- Glycerol 3-phosphate + Hexadecanoyl-phosphate (n-C16:1) => 1-hexadec-9-enoyl-sn-glycerol 3-phosphate + H+ + Phosphate in the cytosol. Acyl-phosphate:glycerol-3-phosphate acyltransferase (C16:1), encoded by WP_013217600.1 or WP_013218806.1.
- 1-hexadec-9-enoyl-sn-glycerol 3-phosphate + Cis-hexadec-9-enoyl-[acyl-carrier protein] (n-C16:1) => Acyl carrier protein + 1,2-dihexadec-9-enoyl-sn-glycerol 3-phosphate in the cytosol. 1-hexadec-7-enoyl-sn-glycerol 3-phosphate O-acyltransferase (n-C16:1) (EC 2.3.1.51), encoded by WP_013217723.1.
- H2O + Hexadecanoyl-phosphate (n-C16:1) => 2 H+ + Hexadecenoate (n-C16:1) + Phosphate in the cytosol. Acylphosphatase (C16:1), encoded by WP_013217887.1.
- H+ + Octadecanoyl-ACP (n-C18:0ACP) + Phosphate => Acyl carrier protein + Octadecanoyl-phosphate (n-C18:0) in the cytosol. Acyl-(acyl carrier protein):phosphate acyltransferase (C18:0), encoded by WP_013218093.1.
- Glycerol 3-phosphate + Octadecanoyl-phosphate (n-C18:0) => 1-octadecanoyl-sn-glycerol 3-phosphate + H+ + Phosphate in the cytosol. Acyl-phosphate:glycerol-3-phosphate acyltransferase (C18:0), encoded by WP_013217600.1 or WP_013218806.1.
- 1-octadecanoyl-sn-glycerol 3-phosphate + Octadecanoyl-ACP (n-C18:0ACP) => Acyl carrier protein + 1,2-dioctadecanoyl-sn-glycerol 3-phosphate in the cytosol. 1-octadecanoyl-sn-glycerol 3-phosphate O-acyltransferase (n-C18:0) (EC 2.3.1.51), encoded by WP_013217723.1.
- CTP + H+ + 1,2-dioctadecanoyl-sn-glycerol 3-phosphate => CDP-1,2-dioctadecanoylglycerol + Diphosphate in the cytosol. CDP-diacylglycerol synthetase (n-C18:0) (EC 2.7.7.41), encoded by WP_013217684.1.
- CDP-1,2-dioctadecanoylglycerol + L-Serine => CMP + H+ + Phosphatidylserine (dioctadecanoyl, n-C18:0) in the cytosol. Phosphatidylserine syntase (n-C18:0) (EC 2.7.8.8), no gene assigned.
- H+ + Phosphatidylserine (dioctadecanoyl, n-C18:0) => CO2 + Phosphatidylethanolamine (dioctadecanoyl, n-C18:0) in the cytosol. Phosphatidylserine decarboxylase (n-C18:0) (EC 4.1.1.65), no gene assigned.
- H2O + 1,2-dioctadecanoyl-sn-glycerol 3-phosphate => 1,2-Diacyl-sn-glycerol (dioctadecanoyl, n-C18:0) + Phosphate in the cytosol. Phosphatidate phosphatase (n-C18:0), no gene assigned.
- 1,2-Diacyl-sn-glycerol (dioctadecanoyl, n-C18:0) + ATP => ADP + H+ + 1,2-dioctadecanoyl-sn-glycerol 3-phosphate in the cytosol. Diacylglycerol kinase (n-C18:0), encoded by WP_049760324.1.
- H+ + Cis-octadec-11-enoyl-[acyl-carrier protein] (n-C18:1) + Phosphate => Acyl carrier protein + Octadecanoyl-phosphate (n-C18:1) in the cytosol. Acyl-(acyl carrier protein):phosphate acyltransferase (C18:1), encoded by WP_013218093.1.
- Glycerol 3-phosphate + Octadecanoyl-phosphate (n-C18:1) => 1-octadec-11-enoyl-sn-glycerol 3-phosphate + H+ + Phosphate in the cytosol. Acyl-phosphate:glycerol-3-phosphate acyltransferase (C18:1), encoded by WP_013217600.1 or WP_013218806.1.
- 1-octadec-11-enoyl-sn-glycerol 3-phosphate + Cis-octadec-11-enoyl-[acyl-carrier protein] (n-C18:1) => Acyl carrier protein + 1,2-dioctadec-11-enoyl-sn-glycerol 3-phosphate in the cytosol. 1-octadec-7-enoyl-sn-glycerol 3-phosphate O-acyltransferase (n-C18:1) (EC 2.3.1.51), encoded by WP_013217723.1.
- CTP + H+ + 1,2-dioctadec-11-enoyl-sn-glycerol 3-phosphate => CDP-1,2-dioctadec-11-enoylglycerol + Diphosphate in the cytosol. CDP-diacylglycerol synthetase (n-C18:1) (EC 2.7.7.41), encoded by WP_013217684.1.
- CDP-1,2-dioctadec-11-enoylglycerol + L-Serine => CMP + H+ + Phosphatidylserine (dioctadec-11-enoyl, n-C18:1) in the cytosol. Phosphatidylserine syntase (n-C18:1) (EC 2.7.8.8), no gene assigned.
- H+ + Phosphatidylserine (dioctadec-11-enoyl, n-C18:1) => CO2 + Phosphatidylethanolamine (dioctadec-11-enoyl, n-C18:1) in the cytosol. Phosphatidylserine decarboxylase (n-C18:1) (EC 4.1.1.65), no gene assigned.
- H2O + 1,2-dioctadec-11-enoyl-sn-glycerol 3-phosphate => 1,2-Diacyl-sn-glycerol (dioctadec-11-enoyl, n-C18:1) + Phosphate in the cytosol. Phosphatidate phosphatase (n-C18:1), no gene assigned.
- 1,2-Diacyl-sn-glycerol (dioctadec-11-enoyl, n-C18:1) + ATP => ADP + H+ + 1,2-dioctadec-11-enoyl-sn-glycerol 3-phosphate in the cytosol. Diacylglycerol kinase (n-C18:1), encoded by WP_049760324.1.
- H2O + Octadecanoyl-phosphate (n-C18:1) => 2 H+ + Octadecenoate (n-C18:1) + Phosphate in the cytosol. Acylphosphatase (C18:1), encoded by WP_013217887.1.
- 1,2-Diacyl-sn-glycerol (ditetradecanoyl, n-C14:0) + ATP => ADP + H+ + 1,2-ditetradecanoyl-sn-glycerol 3-phosphate in the cytosol. Diacylglycerol kinase (n-C14:0), encoded by WP_049760324.1.
- 1,2-Diacyl-sn-glycerol (dihexadecanoyl, n-C16:0) + ATP => ADP + H+ + 1,2-dihexadecanoyl-sn-glycerol 3-phosphate in the cytosol. Diacylglycerol kinase (n-C16:0) (EC 2.7.1.107), encoded by WP_049760324.1.
- 2-Acyl-sn-glycero-3-phosphoethanolamine (n-C14:0) + H2O => Sn-Glycero-3-phosphoethanolamine + H+ + Tetradecanoate (n-C14:0) in the cytosol. Lysophospholipase L2 (2-acylglycerophosphoethanolamine, n-C14:0), no gene assigned.
- Sn-Glycero-3-phosphoethanolamine + H2O => Ethanolamine + Glycerol 3-phosphate + H+ in the cytosol. Glycerophosphodiester phosphodiesterase (Glycerophosphoethanolamine) (EC 3.1.4.46), no gene assigned.
- Glycerol 3-phosphate + Palmitoyl-ACP (n-C16:0ACP) => 1-hexadecanoyl-sn-glycerol 3-phosphate + Acyl carrier protein in the cytosol. Glycerol-3-phosphate acyltransferase (C16:0) (EC 2.3.1.15), encoded by WP_013218426.1.
- Glycerol 3-phosphate + Cis-hexadec-9-enoyl-[acyl-carrier protein] (n-C16:1) => 1-hexadec-9-enoyl-sn-glycerol 3-phosphate + Acyl carrier protein in the cytosol. Glycerol-3-phosphate acyltransferase (C16:1) (EC 2.3.1.15), encoded by WP_013218426.1.
- Glycerol 3-phosphate + Octadecanoyl-ACP (n-C18:0ACP) => 1-octadecanoyl-sn-glycerol 3-phosphate + Acyl carrier protein in the cytosol. Glycerol-3-phosphate acyltransferase (C18:0) (EC 2.3.1.15), encoded by WP_013218426.1.
- Glycerol 3-phosphate + Cis-octadec-11-enoyl-[acyl-carrier protein] (n-C18:1) => 1-octadec-11-enoyl-sn-glycerol 3-phosphate + Acyl carrier protein in the cytosol. Glycerol-3-phosphate acyltransferase (C18:1) (EC 2.3.1.15), encoded by WP_013218426.1.
- Glycerol 3-phosphate + NAD+ <=> Dihydroxyacetone phosphate + H+ + NADH in the cytosol. Glycerol-3-phosphate dehydrogenase (NAD) (EC 1.1.1.94), encoded by WP_013217601.1.
- 2-Acyl-sn-glycero-3-phosphoethanolamine (n-C16:0) + H2O => Sn-Glycero-3-phosphoethanolamine + H+ + Hexadecanoate (n-C16:0) in the cytosol. Lysophospholipase L2 (2-acylglycerophosphoethanolamine, n-C16:0) (EC 3.1.1.5), encoded by WP_013218242.1.
- 2-Acyl-sn-glycero-3-phosphoethanolamine (n-C18:0) + H2O => Sn-Glycero-3-phosphoethanolamine + H+ + Octadecanoate (n-C18:0) in the cytosol. Lysophospholipase L2 (2-acylglycerophosphoethanolamine, n-C18:0) (EC 3.1.1.5), encoded by WP_013218242.1.
- 2-Acyl-sn-glycero-3-phosphoethanolamine (n-C18:1) + H2O => Sn-Glycero-3-phosphoethanolamine + H+ + Octadecenoate (n-C18:1) in the cytosol. Lysophospholipase L2 (2-acylglycerophosphoethanolamine, n-C18:1), no gene assigned.
- H2O + 1,2-ditetradecanoyl-sn-glycerol 3-phosphate => 1,2-Diacyl-sn-glycerol (ditetradecanoyl, n-C14:0) + Phosphate in the periplasm. Phosphatidate phosphatase (periplasmic, n-C14:0), no gene assigned.
- H2O + Phosphatidylethanolamine (didodecanoyl, n-C12:0) => 2-Acyl-sn-glycero-3-phosphoethanolamine (n-C12:0) + Dodecanoate (n-C12:0) + H+ in the periplasm. Phospholipase A1 (phosphatidylethanolamine, n-C12:0) (periplasm), no gene assigned.
- H2O + Phosphatidylethanolamine (ditetradecanoyl, n-C14:0) => 2-Acyl-sn-glycero-3-phosphoethanolamine (n-C14:0) + H+ + Tetradecanoate (n-C14:0) in the periplasm. Phospholipase A1 (phosphatidylethanolamine, n-C14:0) (periplasm), no gene assigned.
- H2O + Phosphatidylethanolamine (ditetradec-7-enoyl, n-C14:1) => 2-Acyl-sn-glycero-3-phosphoethanolamine (n-C14:1) + H+ + Tetradecenoate (n-C14:1) in the periplasm. Phospholipase A1 (phosphatidylethanolamine, n-C14:1) (periplasm), no gene assigned.
- H2O + Phosphatidylethanolamine (dihexadecanoyl, n-C16:0) => 2-Acyl-sn-glycero-3-phosphoethanolamine (n-C16:0) + H+ + Hexadecanoate (n-C16:0) in the periplasm. Phospholipase A1 (phosphatidylethanolamine, n-C16:0) (periplasm) (EC 3.1.1.32), no gene assigned.
- H2O + Phosphatidylethanolamine (dioctadecanoyl, n-C18:0) => 2-Acyl-sn-glycero-3-phosphoethanolamine (n-C18:0) + H+ + Octadecanoate (n-C18:0) in the periplasm. Phospholipase A1 (phosphatidylethanolamine, n-C18:0) (periplasm) (EC 3.1.1.32), no gene assigned.
- H2O + Phosphatidylethanolamine (dioctadec-11-enoyl, n-C18:1) => 2-Acyl-sn-glycero-3-phosphoethanolamine (n-C18:1) + H+ + Octadecenoate (n-C18:1) in the periplasm. Phospholipase A1 (phosphatidylethanolamine, n-C18:1) (periplasm), no gene assigned.
- H2O + 1,2-didodecanoyl-sn-glycerol 3-phosphate => 1-dodecanoyl-sn-glycerol 3-phosphate + Dodecanoate (n-C12:0) + H+ in the periplasm. Phospholipase A2 (phosphatidate, n-C12:0) (periplasm) (EC 3.1.1.4), no gene assigned.
- 1-dodecanoyl-sn-glycerol 3-phosphate + H2O => Dodecanoate (n-C12:0) + Glycerol 3-phosphate + H+ in the periplasm. Lysophospholipase L1 (2-acylglycerophosphotidate, n-C12:0) (periplasm) (EC 3.1.1.5), no gene assigned.
- H2O + 1,2-ditetradec-7-enoyl-sn-glycerol 3-phosphate => 1-tetradec-7-enoyl-sn-glycerol 3-phosphate + H+ + Tetradecenoate (n-C14:1) in the periplasm. Phospholipase A2 (phosphatidate, n-C14:1) (periplasm) (EC 3.1.1.4), no gene assigned.
- 1-tetradec-7-enoyl-sn-glycerol 3-phosphate + H2O => Glycerol 3-phosphate + H+ + Tetradecenoate (n-C14:1) in the periplasm. Lysophospholipase L1 (2-acylglycerophosphotidate, n-C14:1) (periplasm) (EC 3.1.1.5), no gene assigned.
- H2O + 1,2-dihexadecanoyl-sn-glycerol 3-phosphate => 1-hexadecanoyl-sn-glycerol 3-phosphate + H+ + Hexadecanoate (n-C16:0) in the periplasm. Phospholipase A2 (phosphatidate, n-C16:0) (periplasm) (EC 3.1.1.4), no gene assigned.
- 1-hexadecanoyl-sn-glycerol 3-phosphate + H2O => Glycerol 3-phosphate + H+ + Hexadecanoate (n-C16:0) in the periplasm. Lysophospholipase L1 (2-acylglycerophosphotidate, n-C16:0) (periplasm) (EC 3.1.1.5), no gene assigned.
- H2O + 1,2-dihexadec-9-enoyl-sn-glycerol 3-phosphate => 1-hexadec-9-enoyl-sn-glycerol 3-phosphate + H+ + Hexadecenoate (n-C16:1) in the periplasm. Phospholipase A2 (phosphatidate, n-C16:1) (periplasm), no gene assigned.
- 1-hexadec-9-enoyl-sn-glycerol 3-phosphate + H2O => Glycerol 3-phosphate + H+ + Hexadecenoate (n-C16:1) in the periplasm. Lysophospholipase L1 (2-acylglycerophosphotidate, n-C16:1) (periplasm), no gene assigned.
- H2O + 1,2-dioctadecanoyl-sn-glycerol 3-phosphate => 1-octadecanoyl-sn-glycerol 3-phosphate + H+ + Octadecanoate (n-C18:0) in the periplasm. Phospholipase A2 (phosphatidate, n-C18:0) (periplasm) (EC 3.1.1.4), no gene assigned.
- 1-octadecanoyl-sn-glycerol 3-phosphate + H2O => Glycerol 3-phosphate + H+ + Octadecanoate (n-C18:0) in the periplasm. Lysophospholipase L1 (2-acylglycerophosphotidate, n-C18:0) (periplasm) (EC 3.1.1.5), no gene assigned.
- H2O + 1,2-dioctadec-11-enoyl-sn-glycerol 3-phosphate => 1-octadec-11-enoyl-sn-glycerol 3-phosphate + H+ + Octadecenoate (n-C18:1) in the periplasm. Phospholipase A2 (phosphatidate, n-C18:1) (periplasm), no gene assigned.
- 1-octadec-11-enoyl-sn-glycerol 3-phosphate + H2O => Glycerol 3-phosphate + H+ + Octadecenoate (n-C18:1) in the periplasm. Lysophospholipase L1 (2-acylglycerophosphotidate, n-C18:1) (periplasm), no gene assigned.

Genes: WP_013218093.1, WP_013217723.1, WP_013217600.1, WP_013218806.1, WP_013217887.1, WP_049760400.1, WP_049760324.1, WP_013217684.1, WP_013218426.1, WP_013217601.1, WP_013218242.1